Organism: Ananas comosus
Source: MapMan bin assignment (PLAZA 5.0)

Genes assigned to this bin (4):
Aco020234, Aco030031, Aco030531, Aco030998

MapMan bin: Photosynthesis > photophosphorylation > chlororespiration > NADH dehydrogenase-like (NDH) complex > membrane subcomplex M > component NdhE
Identifier: 1.1.8.1.1.5
Parent bin: Photosynthesis > photophosphorylation > chlororespiration > NADH dehydrogenase-like (NDH) complex > membrane subcomplex M
